LPS lipid A biosynthesis in Bifidobacterium subtile

Class: Bacterial outer membrane biogenesis. Proteins placed by automatic annotation (unreviewed entries).

Member: glucosamine-1-phosphate N-acetyltransferase (EC 2.3.1.157); UDP-N-acetylglucosamine diphosphorylase (EC 2.7.7.23). Genes: glmU (BISU_1010, A0A087E5N0)
  alpha-D-glucosamine 1-phosphate + acetyl-CoA = N-acetyl-alpha-D-glucosamine 1-phosphate + CoA + H(+) [RHEA:13725]
  N-acetyl-alpha-D-glucosamine 1-phosphate + UTP + H(+) = UDP-N-acetyl-alpha-D-glucosamine + diphosphate [RHEA:13509]
